Pathway: RNA polymerase - Phaeoacremonium minimum
KEGG pathway tmn03020
Organism: Phaeoacremonium minimum (Eukaryotes > Fungi > Ascomycetes > Sordariomycetes)
The steps and any description are KEGG's general ones. This genome's genes are matched to them by orthology.
Class: Genetic Information Processing > Transcription

Genes
UCRPA7_5967: putative dna-directed rna polymerase ii subunit rpb2 protein [K03010; EC 2.7.7.6]
UCRPA7_6152: putative dna-directed rna polymerase ii largest subunit protein [K03006; EC 2.7.7.6]
UCRPA7_4509: putative rna polymerase ii subunit 3 protein [K03011]
UCRPA7_7627: putative rna polymerase rpb4 family protein [K03012]
UCRPA7_4747: putative dna directed rna polymerase ii 15 kda protein [K03017]
UCRPA7_4503: putative dna-directed rna polymerase iii subunit rpc2 protein [K03021; EC 2.7.7.6]
UCRPA7_2780: putative dna-directed rna polymerase iii subunit rpc1 protein [K03018; EC 2.7.7.6]
UCRPA7_1684: putative dna-directed rna polymerase i and iii 14 kda polypeptide protein [K03020]
UCRPA7_126: putative rna polymerase rpb3 insert domain-containing protein [K03027]
UCRPA7_8261: putative rna polymerase iii subunit rpc82 protein [K03023]
UCRPA7_1541: putative dna-directed rna polymerase iii protein [K03026]
UCRPA7_8132: putative dna-directed rna polymerase iii complex subunit rpc37 protein [K14721]
UCRPA7_8490: putative dna-directed rna polymerase iii subunit rpc6 protein [K03025]
UCRPA7_699: putative dna-directed rna polymerase iii subunit protein [K03024]
UCRPA7_6695: putative dna-directed rna polymerase iii polypeptide protein [K03022]
UCRPA7_926: putative rna polymerase iii subunit c17 protein [K25304]
UCRPA7_8596: putative dna-directed rna polymerase iii subunit rpc10 protein [K03019]
UCRPA7_2056: putative dna-directed rna polymerase i subunit rpa2 protein [K03002; EC 2.7.7.6]
UCRPA7_147: putative dna-directed rna polymerase i subunit rpa1 protein [K02999; EC 2.7.7.6]
UCRPA7_255: putative dna-dependent rna polymerase i subunit a43 protein [K03004]
UCRPA7_29: putative a49-like rna polymerase i associated factor protein [K03005]
UCRPA7_7918: putative dna-directed rna polymerases ii 24 kda polypeptide protein [K03013]
UCRPA7_370: putative dna-directed rna polymerases i protein [K03014]
UCRPA7_550: putative dna-directed rna polymerases i protein [K03016]
UCRPA7_5942: putative dna-directed rna polymerases i ii iii subunit 10 protein [K03007]
